Gordonia amicalis G2
====================

Carbohydrate-active enzymes of this genome, by CAZy family (locus or protein name [GenBank protein]).
Taxonomy ID: 89053
Lineage: cellular organisms; Bacteria; Bacillati; Actinomycetota; Actinomycetes; Mycobacteriales; Gordoniaceae; Gordonia
Glycoside Hydrolases (GH) in 27 proteins; GlycosylTransferases (GT) in 39 proteins; Carbohydrate Esterases (CE) in 4 proteins; Carbohydrate-Binding Modules (CBM) in 2 proteins

GH1 (1): MTX80_20185 [UOG23614.1]
GH3 (1): MTX80_11565 [UOG23519.1]
GH13 (2): MTX80_00075 [UOG21626.1]; MTX80_05230 (TreY) [UOG22425.1]
GH15 (1): MTX80_06155 [UOG22572.1]
GH23 (2): MTX80_22905 [UOG23675.1]; MTX80_23515 [UOG23770.1]
GH26 (2): MTX80_05005 [UOG22389.1]; MTX80_18855 [UOG21049.1]
GH39 (1): MTX80_18205 [UOG20946.1]
GH43 (1): MTX80_00620 [UOG21714.1]
GH57 (1): MTX80_06710 [UOG22656.1]
GH63 (1): MTX80_12970 [UOG20147.1]
GH65 (2): MTX80_03365 (OtsB) (fragment) [UOG22141.1]; MTX80_20350 [UOG21271.1]
GH76 (1): MTX80_18535 [UOG20994.1]
GH178 (1): MTX80_09240 [UOG23040.1]
GH183 (3): MTX80_12245 [UOG20030.1]; MTX80_11495 [UOG19910.1]; MTX80_04510 [UOG22310.1]
GHnc (5): MTX80_20425 [UOG21282.1]; MTX80_07195 [UOG22722.1]; MTX80_16655 [UOG20713.1]; MTX80_19230 [UOG21102.1]; MTX80_20775 [UOG21333.1]
GT1 (3): MTX80_03970 [UOG22228.1]; MTX80_22310 [UOG21577.1]; MTX80_17295 [UOG20822.1]
GT2 (12): MTX80_18835 [UOG21045.1]; MTX80_02395 [UOG21987.1]; MTX80_15565 [UOG20542.1]; MTX80_16555 [UOG20695.1]; MTX80_22165 [UOG21553.1]; MTX80_08665 [UOG22952.1]; MTX80_14365 [UOG20347.1]; MTX80_15560 [UOG20541.1]; MTX80_08800 (MftF) [UOG22976.1]; MTX80_05015 [UOG22390.1]; MTX80_11950 [UOG19982.1]; MTX80_14165 [UOG20322.1]
GT4 (9): MTX80_17400 (MshA) [UOG20838.1]; MTX80_06715 [UOG22657.1]; MTX80_18890 (fragment) [UOG21055.1]; MTX80_18345 [UOG20966.1]; MTX80_10675 [UOG23269.1]; MTX80_03335 [UOG22135.1]; MTX80_18210 [UOG20947.1]; MTX80_18900 (fragment) [UOG21057.1]; MTX80_02275 (fragment) [UOG21969.1]
GT20 (1): MTX80_16470 (fragment) [UOG23570.1]
GT28 (1): MTX80_05420 (MurG) [UOG23442.1]
GT35 (1): MTX80_02530 (GlgP) [UOG22010.1]
GT51 (1): MTX80_15155 [UOG20476.1]
GT53 (1): MTX80_14225 [UOG20329.1]
GT81 (1): MTX80_06970 [UOG22694.1]
GT85 (1): MTX80_14295 [UOG20337.1]
GT87 (2): MTX80_14830 [UOG20423.1]; MTX80_05530 [UOG22472.1]
GT119 (2): MTX80_05425 (FtsW) [UOG22454.1]; MTX80_13415 [UOG20216.1]
GTnc (4): MTX80_10685 [UOG23270.1]; MTX80_14155 [UOG20320.1]; MTX80_18220 [UOG20949.1]; MTX80_18230 [UOG20951.1]
CE1 (1): MTX80_20935 [UOG21359.1]
CE4 (1): MTX80_04355 (PuuE) [UOG22287.1]
CE14 (2): MTX80_07050 (MshB) [UOG22706.1]; MTX80_21085 (McA) [UOG21381.1]
CBM48+GH13 (2): MTX80_00070 (GlgB) [UOG21625.1]; MTX80_05280 (TreZ) [UOG23437.1]